Pathway: Propanoate metabolism - Bordetella sp. H567
KEGG pathway boh00640
Organism: Bordetella sp. H567 (Prokaryotes > Bacteria > Betaproteobacteria > Bordetella)
Genes are placed on KEGG's reference pathway by orthology. The organism may not use every step.
Class: Metabolism > Carbohydrate metabolism

## Reactions
  Propenoyl-CoA <=> 3-Hydroxypropionyl-CoA. 3-Hydroxypropionyl-CoA <=> Propenoyl-CoA + H2O (R03045, EC 4.2.1.17). Catalysed by enoyl-CoA hydratase: AKI39_22680.
  3-Oxopropanoate => Acetyl-CoA. 3-Oxopropanoate + CoA + NAD+ <=> Acetyl-CoA + CO2 + NADH + H+ (R00705, EC 1.2.1.18, 1.2.1.27). Catalysed by malonate-semialdehyde dehydrogenase (acetylating) / methylmalonate-semialdehyde dehydrogenase: AKI39_02275, AKI39_07800.
  3-Oxopropanoate => Acetyl-CoA. 3-Oxopropanoate + CoA + NADP+ <=> Acetyl-CoA + CO2 + NADPH + H+ (R00706, EC 1.2.1.18). Catalysed by malonate-semialdehyde dehydrogenase (acetylating) / methylmalonate-semialdehyde dehydrogenase: AKI39_02275, AKI39_07800.
  Oxaloacetate + Propanoyl-CoA <=> 2-Methylcitrate. 2-Methylcitrate + CoA <=> Propanoyl-CoA + Oxaloacetate + H2O (R00931, EC 2.3.3.5). Catalysed by 2-methylcitrate synthase: AKI39_17570.
  2-Methylcitrate => (Z)-But-2-ene-1,2,3-tricarboxylate. 2-Methylcitrate <=> (Z)-But-2-ene-1,2,3-tricarboxylate + H2O (R04424, EC 4.2.1.79). Catalysed by 2-methylcitrate dehydratase: AKI39_14785, prpD (AKI39_17575).
  2-Methyl-trans-aconitate <=> (Z)-But-2-ene-1,2,3-tricarboxylate (R11264, EC 5.3.3.-). Catalysed by 2-methylaconitate isomerase: AKI39_18665.
  (Z)-But-2-ene-1,2,3-tricarboxylate <=> (2S,3R)-3-Hydroxybutane-1,2,3-tricarboxylate. (2S,3R)-3-Hydroxybutane-1,2,3-tricarboxylate <=> (Z)-But-2-ene-1,2,3-tricarboxylate + H2O (R04425, EC 4.2.1.99). Catalysed by aconitate hydratase 2 / 2-methylisocitrate dehydratase: AKI39_17705; aconitate hydratase A / 2-methylisocitrate dehydratase: acnA (AKI39_07530), AKI39_12505, AKI39_20130, AKI39_21035.
  Propanoyl-CoA <=> Propionyladenylate. Propionyladenylate + CoA <=> AMP + Propanoyl-CoA (R00926, EC 6.2.1.1, 6.2.1.17). Catalysed by acetyl-CoA synthetase: AKI39_07875, AKI39_08010, AKI39_21535; propionyl-CoA synthetase: prpE (AKI39_07835).
  Propionyladenylate <=> Propanoate. ATP + Propanoate <=> Diphosphate + Propionyladenylate (R01354, EC 6.2.1.1, 6.2.1.17). Catalysed by acetyl-CoA synthetase: AKI39_07875, AKI39_08010, AKI39_21535; propionyl-CoA synthetase: prpE.
  Propanoyl phosphate <=> Propanoyl-CoA. Propanoyl-CoA + Orthophosphate <=> Propanoyl phosphate + CoA (R00921, EC 2.3.1.8). Catalysed by phosphate acetyltransferase: AKI39_20095.
  Thiamin diphosphate + 2-Oxobutanoate => 2-(alpha-Hydroxypropyl)thiamine diphosphate. 2-Oxobutanoate + Thiamin diphosphate <=> 2-(alpha-Hydroxypropyl)thiamine diphosphate + CO2 (R10996, EC 1.2.4.4). Catalysed by 2-oxoisovalerate dehydrogenase E1 component: AKI39_14900.
  2-(alpha-Hydroxypropyl)thiamine diphosphate + Enzyme N6-(lipoyl)lysine <=> Enzyme N6-(S-propyldihydrolipoyl)lysine + Thiamin diphosphate (R10997, EC 1.2.4.4). Catalysed by 2-oxoisovalerate dehydrogenase E1 component: AKI39_14900.
  Enzyme N6-(dihydrolipoyl)lysine => Enzyme N6-(lipoyl)lysine. Enzyme N6-(dihydrolipoyl)lysine + NAD+ <=> Enzyme N6-(lipoyl)lysine + NADH + H+ (R07618, EC 1.8.1.4). Catalysed by dihydrolipoyl dehydrogenase: AKI39_10320, AKI39_10380, AKI39_17470.
  Propanoate <=> Propanoyl phosphate. ATP + Propanoate <=> ADP + Propanoyl phosphate (R01353, EC 2.7.2.1). Catalysed by acetate kinase: AKI39_18675, AKI39_20100.
  3-Oxopropanoate <=> beta-Alanine. L-Alanine + 3-Oxopropanoate <=> Pyruvate + beta-Alanine (R00907, EC 2.6.1.18). Catalysed by beta-alanine--pyruvate transaminase: AKI39_02280.
  Acetyl-CoA => Malonyl-CoA. ATP + Acetyl-CoA + HCO3- <=> ADP + Orthophosphate + Malonyl-CoA (R00742, EC 6.4.1.2). Catalysed by acetyl-CoA carboxylase, biotin carboxylase subunit: AKI39_02855; acetyl-CoA carboxylase carboxyl transferase subunit alpha: AKI39_07005; acetyl-CoA carboxylase carboxyl transferase subunit beta: AKI39_07630; acetyl-CoA carboxylase biotin carboxyl carrier protein: AKI39_02850.
  Malonyl-CoA => Acetyl-CoA. Malonyl-CoA <=> Acetyl-CoA + CO2 (R00233, EC 4.1.1.9). Catalysed by malonyl-CoA decarboxylase: AKI39_08155.
  (S)-Methylmalonate semialdehyde => Propanoyl-CoA. (S)-Methylmalonate semialdehyde + CoA + NAD+ <=> Propanoyl-CoA + CO2 + NADH + H+ (R00935, EC 1.2.1.27). Catalysed by malonate-semialdehyde dehydrogenase (acetylating) / methylmalonate-semialdehyde dehydrogenase: AKI39_02275, AKI39_07800.
  Succinate <=> Succinyl-CoA. ATP + Succinate + CoA <=> ADP + Orthophosphate + Succinyl-CoA (R00405, EC 6.2.1.5). Catalysed by succinyl-CoA synthetase alpha subunit: AKI39_08900, AKI39_23865; succinyl-CoA synthetase beta subunit: sucC (AKI39_08895).
